A KEGG organism pathway
Organism: Methanosarcina barkeri MS (Prokaryotes > Archaea > Methanobacteriota > Methanosarcina)
Genes are placed on KEGG's reference pathway by orthology. The organism may not use every step.

Genes
* MSBRM_0490: Transcription initiation factor B [K03124]
* MSBRM_3158: TATA-box binding protein [K03120]
* MSBRM_3318: TATA-box binding protein [K03120]
* MSBRM_2764: Archaeal transcription factor E [K03136]
* MSBRM_0505: DNA repair helicase [K10844; EC 5.6.2.3]

Name of this pathway: Basal transcription factors - Methanosarcina barkeri MS
KEGG pathway mby03022
Class: Genetic Information Processing > Transcription
